Organism: Erigeron canadensis
Source: MapMan bin assignment (PLAZA 5.0)

NC2 regulator heterodimer (5):
ECA232G4761, ECA234G0839, ECA238G0759, ECA240G3859, ECA247G3802

Factor (1):
ECA240G3782

MapMan bin: RNA biosynthesis > RNA polymerase II-dependent transcription > transcription initiation > TATA box-binding protein (TBP) regulation
Identifier: 15.3.3.6
Parent bin: RNA biosynthesis > RNA polymerase II-dependent transcription > transcription initiation
Child terms with annotated genes: RNA biosynthesis > RNA polymerase II-dependent transcription > transcription initiation > TATA box-binding protein (TBP) regulation > NC2 regulator heterodimer (5); RNA biosynthesis > RNA polymerase II-dependent transcription > transcription initiation > TATA box-binding protein (TBP) regulation > TBP-associated factor (MOT1) (1)
